16bestgem Fragilariopsis cylindrus: L-selenocysteine biosynthesis II (archaea and eukaryotes)
Organism: Fragilariopsis cylindrus
4 reactions and 11 genes.

- H2O + selenide + ATP => selenophosphate + phosphate + AMP in the cytosol. selenide water dikinase, encoded by (FRACYDRAFT_260901) or (FRACYDRAFT_261793) or (FRACYDRAFT_260901 and FRACYDRAFT_228459) or (FRACYDRAFT_228459).
- an O-phospho-L-seryl-[tRNASec] + selenophosphate + H2O => an L-selenocysteinyl-[tRNAsec] + 2 phosphate in the cytosol. MMPSepSecS, encoded by FRACYDRAFT_223936.
- a tRNAsec + ATP + L-serine => an L-seryl-[tRNAsec] + diphosphate + AMP in the cytosol. serine-tRNA ligase, encoded by (FRACYDRAFT_168292) or (FRACYDRAFT_177631 and FRACYDRAFT_194370) or (FRACYDRAFT_182285) or (FRACYDRAFT_185157).
- an L-seryl-[tRNAsec] + ATP <=> an O-phospho-L-seryl-[tRNASec] + ADP + H+ in the cytosol. ATP:L-seryl-tRNASec O-phosphotransferase, encoded by (FRACYDRAFT_234440) or (FRACYDRAFT_238778).

Genes: FRACYDRAFT_260901, FRACYDRAFT_261793, FRACYDRAFT_228459, FRACYDRAFT_234440, FRACYDRAFT_238778, FRACYDRAFT_223936, FRACYDRAFT_168292, FRACYDRAFT_177631, FRACYDRAFT_194370, FRACYDRAFT_182285, FRACYDRAFT_185157